# Cobalamin transport and metabolism - Hydractinia symbiolongicarpus
KEGG pathway hsy04980
Organism: Hydractinia symbiolongicarpus (Eukaryotes > Animals > other Eumetazoa > Cnidarians)
The steps and any description are KEGG's general ones. This genome's genes are matched to them by orthology.
Class: Organismal Systems > Digestive system

[Interactions and regulation (reference wiring, genes placed by orthology)]
  130662525 [ZNF143_76] binds 130654022 [HCFC1].
  130662525 [ZNF143_76] is linked to 130625573 [THAP11] (relation type not given).
  130654022 [HCFC1] induces expression of 130622491 [MMACHC].
  130647050 [MMAB] activates Cob(II)alamin by binding.
  Cobamide coenzyme activates 130621587 [MUT].
  Cobamide coenzyme binds 130612369 [MMAA].
  130612369 [MMAA] binds 130621587 [MUT].
  Hydroxocobalamin/Cyanocobalamin/Methylcobalamin activates 130622491 [MMACHC] by binding.
  Cob(II)alamin binds 130649016 [MMADHC].
  Cob(II)alamin activates 130649016 [MMADHC] by binding.
  130649016 [MMADHC] changes state to Cob(II)alamin.
  [Methionine synthase]-cob(II)alamin activates 130622767 [MTRR] by binding.

[Genes]
  130657972: methionine synthase-like [K00548; EC 2.1.1.13]
  130622767: methionine synthase reductase-like [K00597; EC 1.16.1.8]
  130647050: corrinoid adenosyltransferase MMAB-like [K00798; EC 2.5.1.17]
  130621587: methylmalonyl-CoA mutase, mitochondrial-like [K01847; EC 5.4.99.2]
  130655242: lysosomal cobalamin transporter ABCD4-like [K05678; EC 7.6.2.8]
  130612369: GTPase [K07588; EC 3.6.5.-]
  130655262: probable lysosomal cobalamin transporter [K14617]
  130622491: cyanocobalamin reductase / alkylcobalamin dealkylase-like [K14618; EC 1.16.1.6, 2.5.1.151]
  130654022: host cell factor 2-like [K14966]
  130662525: zinc finger protein 143/76 [K20828]
  130625573: THAP domain-containing protein 11-like [K23211]
  130649016: cobalamin trafficking protein CblD [K26006]
